Organism: Niveomyces insectorum RCEF 264. Proteins placed by automatic annotation (unreviewed entries).

Sub-pathway: L-homoserine from L-aspartate
Step 3 of 3: homoserine dehydrogenase (EC 1.1.1.3). Genes: SPI_05196 (A0A167U237)
  L-homoserine + NADP(+) = L-aspartate 4-semialdehyde + NADPH + H(+) [RHEA:15761]

Not placed at a step:
Other members. Genes: SPI_04971 (A0A167TU33)

Pathway: L-methionine biosynthesis via de novo pathway (amino-acid biosynthesis) in Niveomyces insectorum RCEF 264.
